Organism: Davidia involucrata
Source: MapMan bin assignment (PLAZA 5.0)

Genes assigned to this bin (2):
- Dinv04285
- Dinv21902

MapMan bin: Protein modification > phosphorylation > CMGC protein kinase superfamily > CDK protein kinase families > protein kinase (CDKC)
Identifier: 18.4.3.1.3
Parent bin: Protein modification > phosphorylation > CMGC protein kinase superfamily > CDK protein kinase families
